Carnitine shuttle (cytosolic) in Salmo salar
Subsystem of 8030 (GEMsforTrophicLevels), a genome-scale metabolic model of Salmo salar. It holds 57 reactions and 7 genes.

- CoA + O-acetylcarnitine ⇌ acetyl-CoA + L-carnitine in the cytosol. HMR_2591 (EC 2.3.1.21), encoded by ENSSSAG00000006405 or cpt1a2b or ENSSSAG00000051013 or LOC106587782 or LOC106579170 or LOC100136416 or LOC106561238. PMID 14598172, 2351134, 6361812, 8132483.
- butyryl-CoA + L-carnitine ⇌ CoA + O-butanoylcarnitine in the cytosol. HMR_0159 (EC 2.3.1.21), encoded by ENSSSAG00000006405 or cpt1a2b or ENSSSAG00000051013 or LOC106587782 or LOC106579170 or LOC100136416 or LOC106561238. PMID 12133002, 4475632, 5810070.
- CoA + O-propanoylcarnitine ⇌ L-carnitine + propanoyl-CoA in the cytosol. HMR_2594 (EC 2.3.1.21), encoded by ENSSSAG00000006405 or cpt1a2b or ENSSSAG00000051013 or LOC106587782 or LOC106579170 or LOC100136416 or LOC106561238. PMID 12133002, 4475632, 5810070.
- CoA + malonyl-carnitin ⇌ L-carnitine + malonyl-CoA in the cytosol. HMR_2599 (EC 2.3.1.21), encoded by ENSSSAG00000006405 or cpt1a2b or ENSSSAG00000051013 or LOC106587782 or LOC106579170 or LOC100136416 or LOC106561238. PMID 1735445, 1988962, 2355017, 6361812, 7892212.
- CoA + dodecanoylcarnitine ⇌ lauroyl-CoA + L-carnitine in the cytosol. Carnitine O-Palmitoyltransferase (EC 2.3.1.21), encoded by ENSSSAG00000006405 or cpt1a2b or ENSSSAG00000051013 or LOC106587782 or LOC106579170 or LOC100136416 or LOC106561238.
- CoA + tridecanoylcarnitine ⇌ L-carnitine + tridecanoyl-CoA in the cytosol. HMR_2605 (EC 2.3.1.21), encoded by ENSSSAG00000006405 or cpt1a2b or ENSSSAG00000051013 or LOC106587782 or LOC106579170 or LOC100136416 or LOC106561238.
- CoA + tetradecanoylcarnitine ⇌ L-carnitine + myristoyl-CoA in the cytosol. Carnitine O-Palmitoyltransferase (EC 2.3.1.21), encoded by ENSSSAG00000006405 or cpt1a2b or ENSSSAG00000051013 or LOC106587782 or LOC106579170 or LOC100136416 or LOC106561238.
- (9E)-tetradecenoyl-CoA + L-carnitine ⇌ CoA + tetradecenoylcarnitine(5) in the cytosol. Carnitine O-Palmitoyltransferase (EC 2.3.1.21), encoded by ENSSSAG00000006405 or cpt1a2b or ENSSSAG00000051013 or LOC106587782 or LOC106579170 or LOC100136416 or LOC106561238.
- (7Z)-tetradecenoyl-CoA + L-carnitine ⇌ CoA + tetradecenoylcarnitine(7) in the cytosol. HMR_2614 (EC 2.3.1.21), encoded by ENSSSAG00000006405 or cpt1a2b or ENSSSAG00000051013 or LOC106587782 or LOC106579170 or LOC100136416 or LOC106561238.
- 5-tetradecenoyl-CoA + L-carnitine ⇌ CoA + tetradecenoylcarnitine(9) in the cytosol. Carnitine O-Palmitoyltransferase (EC 2.3.1.21), encoded by ENSSSAG00000006405 or cpt1a2b or ENSSSAG00000051013 or LOC106587782 or LOC106579170 or LOC100136416 or LOC106561238.
- CoA + pentadecanoylcarnitine ⇌ L-carnitine + pentadecanoyl-CoA in the cytosol. HMR_2623 (EC 2.3.1.21), encoded by ENSSSAG00000006405 or cpt1a2b or ENSSSAG00000051013 or LOC106587782 or LOC106579170 or LOC100136416 or LOC106561238.
- CoA + L-palmitoylcarnitine ⇌ L-carnitine + palmitoyl-CoA in the cytosol. HMR_2626 (EC 2.3.1.21), encoded by ENSSSAG00000006405 or cpt1a2b or ENSSSAG00000051013 or LOC106587782 or LOC106579170 or LOC100136416 or LOC106561238. PMID 1735445, 1988962, 2355017, 6361812, 7892212, 14517221, 9691089, 11790793, 14711372, 11356169, 9344464.
- 7-hexadecenoyl-CoA + L-carnitine ⇌ CoA + hexadecenoylcarnitine(9) in the cytosol. Carnitine O-Palmitoyltransferase (EC 2.3.1.21), encoded by ENSSSAG00000006405 or cpt1a2b or ENSSSAG00000051013 or LOC106587782 or LOC106579170 or LOC100136416 or LOC106561238.
- CoA + palmitoleoyl-carnitine ⇌ L-carnitine + palmitoleoyl-CoA in the cytosol. HMR_2636 (EC 2.3.1.21), encoded by ENSSSAG00000006405 or cpt1a2b or ENSSSAG00000051013 or LOC106587782 or LOC106579170 or LOC100136416 or LOC106561238. PMID 1735445, 1988962, 2355017, 6361812, 7892212.
- CoA + heptadecanoylcarnitine ⇌ heptadecanoyl-CoA + L-carnitine in the cytosol. HMR_2642 (EC 2.3.1.21), encoded by ENSSSAG00000006405 or cpt1a2b or ENSSSAG00000051013 or LOC106587782 or LOC106579170 or LOC100136416 or LOC106561238.
- (10Z)-heptadecenoyl-CoA + L-carnitine ⇌ CoA + heptadecenoylcarnitine(7) in the cytosol. Carnitine O-Palmitoyltransferase (EC 2.3.1.21), encoded by ENSSSAG00000006405 or cpt1a2b or ENSSSAG00000051013 or LOC106587782 or LOC106579170 or LOC100136416 or LOC106561238.
- 9-heptadecenoyl-CoA + L-carnitine ⇌ CoA + heptadecenoylcarnitine(8) in the cytosol. Carnitine O-Palmitoyltransferase (EC 2.3.1.21), encoded by ENSSSAG00000006405 or cpt1a2b or ENSSSAG00000051013 or LOC106587782 or LOC106579170 or LOC100136416 or LOC106561238.
- CoA + stearoylcarnitine ⇌ L-carnitine + stearoyl-CoA in the cytosol. HMR_2654 (EC 2.3.1.21), encoded by ENSSSAG00000006405 or cpt1a2b or ENSSSAG00000051013 or LOC106587782 or LOC106579170 or LOC100136416 or LOC106561238.
- (13Z)-octadecenoyl-CoA + L-carnitine ⇌ CoA + octadecenoylcarnitine(5) in the cytosol. Carnitine O-Palmitoyltransferase (EC 2.3.1.21), encoded by ENSSSAG00000006405 or cpt1a2b or ENSSSAG00000051013 or LOC106587782 or LOC106579170 or LOC100136416 or LOC106561238.
- CoA + octadecenoylcarnitine(7) ⇌ cis-vaccenoyl-CoA + L-carnitine in the cytosol. HMR_2660 (EC 2.3.1.21), encoded by ENSSSAG00000006405 or cpt1a2b or ENSSSAG00000051013 or LOC106587782 or LOC106579170 or LOC100136416 or LOC106561238.
- CoA + L-oleoylcarnitine ⇌ L-carnitine + oleoyl-CoA in the cytosol. HMR_2663 (EC 2.3.1.21), encoded by ENSSSAG00000006405 or cpt1a2b or ENSSSAG00000051013 or LOC106587782 or LOC106579170 or LOC100136416 or LOC106561238. PMID 1735445, 1988962, 2355017, 6361812, 7892212.
- (9E)-octadecenoyl-CoA + L-carnitine ⇌ (9E)-octadecenoylcarnitine + CoA in the cytosol. Carnitine O-Palmitoyltransferase (EC 2.3.1.21), encoded by ENSSSAG00000006405 or cpt1a2b or ENSSSAG00000051013 or LOC106587782 or LOC106579170 or LOC100136416 or LOC106561238.
- (7Z)-octadecenoyl-CoA + L-carnitine ⇌ CoA + octadecenoylcarnitine(11) in the cytosol. Carnitine O-Palmitoyltransferase (EC 2.3.1.21), encoded by ENSSSAG00000006405 or cpt1a2b or ENSSSAG00000051013 or LOC106587782 or LOC106579170 or LOC100136416 or LOC106561238.
- (6Z,9Z)-octadecadienoyl-CoA + L-carnitine ⇌ (6Z,9Z)-octadecadienoylcarnitine + CoA in the cytosol. HMR_2672 (EC 2.3.1.21), encoded by ENSSSAG00000006405 or cpt1a2b or ENSSSAG00000051013 or LOC106587782 or LOC106579170 or LOC100136416 or LOC106561238.
- CoA + nonadecanoylcarnitine ⇌ L-carnitine + nonadecanoyl-CoA in the cytosol. Carnitine O-Palmitoyltransferase (EC 2.3.1.21), encoded by ENSSSAG00000006405 or cpt1a2b or ENSSSAG00000051013 or LOC106587782 or LOC106579170 or LOC100136416 or LOC106561238.
- CoA + eicosanoylcarnitine ⇌ eicosanoyl-CoA + L-carnitine in the cytosol. HMR_2678 (EC 2.3.1.21), encoded by ENSSSAG00000006405 or cpt1a2b or ENSSSAG00000051013 or LOC106587782 or LOC106579170 or LOC100136416 or LOC106561238.
- (13Z)-eicosenoyl-CoA + L-carnitine ⇌ CoA + eicosenoylcarnitine(7) in the cytosol. Carnitine O-Palmitoyltransferase (EC 2.3.1.21), encoded by ENSSSAG00000006405 or cpt1a2b or ENSSSAG00000051013 or LOC106587782 or LOC106579170 or LOC100136416 or LOC106561238.
- (11Z)-eicosenoyl-CoA + L-carnitine ⇌ CoA + eicosenoylcarnitine(9) in the cytosol. Carnitine O-Palmitoyltransferase (EC 2.3.1.21), encoded by ENSSSAG00000006405 or cpt1a2b or ENSSSAG00000051013 or LOC106587782 or LOC106579170 or LOC100136416 or LOC106561238.
- 9-eicosenoyl-CoA + L-carnitine ⇌ CoA + eicosenoylcarnitine(11) in the cytosol. Carnitine O-Palmitoyltransferase (EC 2.3.1.21), encoded by ENSSSAG00000006405 or cpt1a2b or ENSSSAG00000051013 or LOC106587782 or LOC106579170 or LOC100136416 or LOC106561238.
- (8Z,11Z)-eicosadienoyl-CoA + L-carnitine ⇌ (8Z,11Z)-eicosadienoylcarnitine + CoA in the cytosol. Carnitine O-Palmitoyltransferase (EC 2.3.1.21), encoded by ENSSSAG00000006405 or cpt1a2b or ENSSSAG00000051013 or LOC106587782 or LOC106579170 or LOC100136416 or LOC106561238.
- (5Z,8Z,11Z)-eicosatrienoyl-CoA + L-carnitine ⇌ (5Z,8Z,11Z)-eicosatrienoylcarnitine + CoA in the cytosol. Carnitine O-Palmitoyltransferase (EC 2.3.1.21), encoded by ENSSSAG00000006405 or cpt1a2b or ENSSSAG00000051013 or LOC106587782 or LOC106579170 or LOC100136416 or LOC106561238.
- CoA + heneicosanoylcarnitine ⇌ heneicosanoyl-CoA + L-carnitine in the cytosol. Carnitine O-Palmitoyltransferase (EC 2.3.1.21), encoded by ENSSSAG00000006405 or cpt1a2b or ENSSSAG00000051013 or LOC106587782 or LOC106579170 or LOC100136416 or LOC106561238.
- CoA + docosanoylcarnitine ⇌ docosanoyl-CoA + L-carnitine in the cytosol. Carnitine O-Palmitoyltransferase (EC 2.3.1.21), encoded by ENSSSAG00000006405 or cpt1a2b or ENSSSAG00000051013 or LOC106587782 or LOC106579170 or LOC100136416 or LOC106561238.
- (13Z)-docosenoyl-CoA + L-carnitine ⇌ CoA + docosenoylcarnitine in the cytosol. Carnitine O-Palmitoyltransferase (EC 2.3.1.21), encoded by ENSSSAG00000006405 or cpt1a2b or ENSSSAG00000051013 or LOC106587782 or LOC106579170 or LOC100136416 or LOC106561238.
- (11Z)-docosenoyl-CoA + L-carnitine ⇌ CoA + docosenoylcarnitine(11) in the cytosol. Carnitine O-Palmitoyltransferase (EC 2.3.1.21), encoded by ENSSSAG00000006405 or cpt1a2b or ENSSSAG00000051013 or LOC106587782 or LOC106579170 or LOC100136416 or LOC106561238.
- CoA + octadecatrienoylcarnitine ⇌ L-carnitine + linolenoyl-CoA in the cytosol. Carnitine O-Palmitoyltransferase (EC 2.3.1.21), encoded by ENSSSAG00000006405 or cpt1a2b or ENSSSAG00000051013 or LOC106587782 or LOC106579170 or LOC100136416 or LOC106561238.
- (6Z,9Z,12Z,15Z)-octadecatetraenoyl-CoA + L-carnitine ⇌ (6Z,9Z,12Z,15Z)-octadecatetraenoylcarnitine + CoA in the cytosol. HMR_2714 (EC 2.3.1.21), encoded by ENSSSAG00000006405 or cpt1a2b or ENSSSAG00000051013 or LOC106587782 or LOC106579170 or LOC100136416 or LOC106561238.
- (8Z,11Z,14Z,17Z)-eicosatetraenoyl-CoA + L-carnitine ⇌ (8Z,11Z,14Z,17Z)-eicosatetraenoylcarnitine + CoA in the cytosol. HMR_2717 (EC 2.3.1.21), encoded by ENSSSAG00000006405 or cpt1a2b or ENSSSAG00000051013 or LOC106587782 or LOC106579170 or LOC100136416 or LOC106561238.
- (5Z,8Z,11Z,14Z,17Z)-eicosapentaenoyl-CoA + L-carnitine ⇌ (5Z,8Z,11Z,14Z,17Z)-eicosapentaenoylcarnitine + CoA in the cytosol. HMR_2720 (EC 2.3.1.21), encoded by ENSSSAG00000006405 or cpt1a2b or ENSSSAG00000051013 or LOC106587782 or LOC106579170 or LOC100136416 or LOC106561238.
- (7Z,10Z,13Z,16Z,19Z)-docosapentaenoyl-CoA + L-carnitine ⇌ (7Z,10Z,13Z,16Z,19Z)-docosapentaenoylcarnitine + CoA in the cytosol. HMR_2726 (EC 2.3.1.21), encoded by ENSSSAG00000006405 or cpt1a2b or ENSSSAG00000051013 or LOC106587782 or LOC106579170 or LOC100136416 or LOC106561238.
- (4Z,7Z,10Z,13Z,16Z,19Z)-docosahexaenoyl-CoA + L-carnitine ⇌ CoA + docosahexaenoylcarnitine in the cytosol. HMR_2730 (EC 2.3.1.21), encoded by ENSSSAG00000006405 or cpt1a2b or ENSSSAG00000051013 or LOC106587782 or LOC106579170 or LOC100136416 or LOC106561238.
- (11Z,14Z,17Z)-eicosatrienoyl-CoA + L-carnitine ⇌ (11Z,14Z,17Z)-eicosatrienoylcarnitine + CoA in the cytosol. Carnitine O-Palmitoyltransferase (EC 2.3.1.21), encoded by ENSSSAG00000006405 or cpt1a2b or ENSSSAG00000051013 or LOC106587782 or LOC106579170 or LOC100136416 or LOC106561238.
- 13,16,19-docosatrienoyl-CoA + L-carnitine ⇌ 13,16,19-docosatrienoylcarnitine + CoA in the cytosol. Carnitine O-Palmitoyltransferase (EC 2.3.1.21), encoded by ENSSSAG00000006405 or cpt1a2b or ENSSSAG00000051013 or LOC106587782 or LOC106579170 or LOC100136416 or LOC106561238.
- 10,13,16,19-docosatetraenoyl-CoA + L-carnitine ⇌ 10,13,16,19-docosatetraenoylcarnitine + CoA in the cytosol. Carnitine O-Palmitoyltransferase (EC 2.3.1.21), encoded by ENSSSAG00000006405 or cpt1a2b or ENSSSAG00000051013 or LOC106587782 or LOC106579170 or LOC100136416 or LOC106561238.
- CoA + linoleic-carnitine ⇌ L-carnitine + linoleoyl-CoA in the cytosol. HMR_2742 (EC 2.3.1.21), encoded by ENSSSAG00000006405 or cpt1a2b or ENSSSAG00000051013 or LOC106587782 or LOC106579170 or LOC100136416 or LOC106561238. PMID 1735445, 1988962, 2355017, 6361812, 7892212.
- CoA + gamma-linolenoylcarnitine ⇌ gamma-linolenoyl-CoA + L-carnitine in the cytosol. HMR_2746 (EC 2.3.1.21), encoded by ENSSSAG00000006405 or cpt1a2b or ENSSSAG00000051013 or LOC106587782 or LOC106579170 or LOC100136416 or LOC106561238.
- CoA + eicosatrienoylcarnitine ⇌ dihomo-gamma-linolenoyl-CoA + L-carnitine in the cytosol. HMR_2752 (EC 2.3.1.21), encoded by ENSSSAG00000006405 or cpt1a2b or ENSSSAG00000051013 or LOC106587782 or LOC106579170 or LOC100136416 or LOC106561238.
- arachidonyl-carnitine + CoA ⇌ arachidonyl-CoA + L-carnitine in the cytosol. HMR_2755 (EC 2.3.1.21), encoded by ENSSSAG00000006405 or cpt1a2b or ENSSSAG00000051013 or LOC106587782 or LOC106579170 or LOC100136416 or LOC106561238. PMID 1735445, 1988962, 2355017, 6361812, 7892212.
- (7Z,10Z,13Z,16Z)-docosatetraenoyl-CoA + L-carnitine ⇌ CoA + ocosatetraenoylcarnitine in the cytosol. HMR_2759 (EC 2.3.1.21), encoded by ENSSSAG00000006405 or cpt1a2b or ENSSSAG00000051013 or LOC106587782 or LOC106579170 or LOC100136416 or LOC106561238.
- (4Z,7Z,10Z,13Z,16Z)-docosapentaenoyl-CoA + L-carnitine ⇌ (4Z,7Z,10Z,13Z,16Z)-docosapentaenoylcarnitine + CoA in the cytosol. HMR_2762 (EC 2.3.1.21), encoded by ENSSSAG00000006405 or cpt1a2b or ENSSSAG00000051013 or LOC106587782 or LOC106579170 or LOC100136416 or LOC106561238.
- (11Z,14Z)-eicosadienoyl-CoA + L-carnitine ⇌ CoA + eicosadienoylcarnitine in the cytosol. Carnitine O-Palmitoyltransferase (EC 2.3.1.21), encoded by ENSSSAG00000006405 or cpt1a2b or ENSSSAG00000051013 or LOC106587782 or LOC106579170 or LOC100136416 or LOC106561238.
- (13Z,16Z)-docosadienoyl-CoA + L-carnitine ⇌ (13Z,16Z)-docosadienoylcarnitine + CoA + H+ in the cytosol. Carnitine O-Palmitoyltransferase (EC 2.3.1.21), encoded by ENSSSAG00000006405 or cpt1a2b or ENSSSAG00000051013 or LOC106587782 or LOC106579170 or LOC100136416 or LOC106561238.
- 10,13,16-docosatrienoyl-CoA + L-carnitine ⇌ 10,13,16-docosatrienoylcarnitine + CoA in the cytosol. Carnitine O-Palmitoyltransferase (EC 2.3.1.21), encoded by ENSSSAG00000006405 or cpt1a2b or ENSSSAG00000051013 or LOC106587782 or LOC106579170 or LOC100136416 or LOC106561238.
- 12,15,18,21-tetracosatetraenoyl-CoA + L-carnitine ⇌ 12,15,18,21-tetracosatetraenoylcarnitine + CoA in the cytosol. HMR_2877 (EC 2.3.1.21), encoded by ENSSSAG00000006405 or cpt1a2b or ENSSSAG00000051013 or LOC106587782 or LOC106579170 or LOC100136416 or LOC106561238.
- CoA + L-octanoylcarnitine ⇌ L-carnitine + octanoyl-CoA in the cytosol. HMR_3032 (EC 2.3.1.21), encoded by ENSSSAG00000006405 or cpt1a2b or ENSSSAG00000051013 or LOC106587782 or LOC106579170 or LOC100136416 or LOC106561238. PMID 1735445, 1988962, 2355017, 6361812, 7892212.
- 4(R),8-dimethyl-nonanoyl-CoA + L-carnitine ⇌ 4,8-dimethylnonanoylcarnitine + CoA in the cytosol. HMR_3521, no gene assigned.
- 2(S),6-dimethyl-heptanoyl-CoA + L-carnitine ⇌ 2,6-dimethylheptanoyl-carnitine + CoA in the cytosol. HMR_8419, no gene assigned.

Genes: ENSSSAG00000006405, cpt1a2b, ENSSSAG00000051013, LOC106587782, LOC106579170, LOC100136416, LOC106561238